Lagging strand synthesis

Organism: Zea mays ver5
Source: Plant Reactome R-ZMY-9675885

Inferred computationally, by protein orthology, from the curated rice pathway; names of forms and residue numbers follow that pathway's proteins.

Part of: DNA strand Elongation

Steps in order:

Step 1: Formation of Okazaki fragments
Inputs: Processive complex
Outputs: Processive complex:Okazaki fragment
Location: nucleoplasm
Catalysed by: DNA polymerase delta tetramer, DNA-directed DNA polymerase activity (EC 2.7.7.7)
Where:
  Processive complex = complex of DNA polymerase delta tetramer, RNA primer:DNA primer:origin duplex:PCNA homotrimer
  DNA polymerase delta tetramer = complex of Zm00001eb201340, Zm00001eb002170, Homologues of POLD3, Ghost homologue of POLD4
  Homologues of POLD3 = any of Zm00001eb338160, Zm00001eb120810
  RNA primer:DNA primer:origin duplex:PCNA homotrimer = complex of RNA primer:origin duplex:DNA primer, PCNA homotrimer
  RNA primer:origin duplex:DNA primer = complex of DNA primer, RNA primer:origin duplex:DNA polymerase alpha:primase complex
  RNA primer:origin duplex:DNA polymerase alpha:primase complex = complex of RNA primer, origin of replication, DNA polymerase alpha:primase
  DNA polymerase alpha:primase = complex of Zm00001eb146610, Zm00001eb409930, Homologues of POLA3, Ghost homologue of POLA4
  Homologues of POLA3 = any of Zm00001eb407100, Zm00001eb421110
  PCNA homotrimer = complex of 3 Homologues of PCNA
  Homologues of PCNA = any of Zm00001eb258230, Zm00001eb192050
  Processive complex:Okazaki fragment = complex of Processive complex, Okazaki fragment
Follows, from another pathway: Formation of Processive complex (in Leading strand synthesis)
Leads to: step 2

Step 2: Formation of Flap intermediate
Inputs: Processive complex:Okazaki fragment
Outputs: Processive complex:Okazaki fragment:Flap
Location: nucleoplasm
Where:
  Processive complex:Okazaki fragment:Flap = complex of Processive complex:Okazaki fragment, Flap
Leads to: step 3

Step 3: Binding of RPA to the Flap
Inputs: RPA-C + Processive complex:Okazaki fragment:Flap
Outputs: Processive complex:Okazaki fragment:Flap:RPA heterotrimer
Location: nucleoplasm
Where:
  RPA-C = complex of Homologues of RPA3, Zm00001eb266890, Homologues of RPA2C
  Homologues of RPA3 = any of Zm00001eb333640, Zm00001eb127650
  Homologues of RPA2C = any of Zm00001eb273330, Zm00001eb226220
  Processive complex:Okazaki fragment:Flap:RPA heterotrimer = complex of Processive complex:Okazaki fragment:Flap, RPA-C

Members (15): Zm00001eb002170, Zm00001eb120810, Zm00001eb127650, Zm00001eb146610, Zm00001eb192050, Zm00001eb201340, Zm00001eb226220, Zm00001eb258230, Zm00001eb266890, Zm00001eb273330, Zm00001eb333640, Zm00001eb338160, Zm00001eb407100, Zm00001eb409930, Zm00001eb421110